FMN biosynthesis in Fusarium duplospermum

Class: Cofactor biosynthesis. Proteins placed by automatic annotation (unreviewed entries).

Sub-pathway: FMN from riboflavin (ATP route)
Step 1 of 1: riboflavin kinase (EC 2.7.1.26). Genes: CEP54_008271 (A0A428PWY3), CEP54_001863 (A0A428QYA5)
  riboflavin + ATP = FMN + ADP + H(+) [RHEA:14357]
